A KEGG organism pathway
Organism: Hevea brasiliensis (rubber tree) (Eukaryotes > Plants > Eudicots > Spurge family)
Projected from a reference pathway through KEGG orthologs, so not all of it need apply to this organism.

Reactions:
  Apigenin => Luteolin. Apigenin + [Reduced NADPH---hemoprotein reductase] + Oxygen <=> Luteolin + [Oxidized NADPH---hemoprotein reductase] + H2O (R06537, EC 1.14.14.81, 1.14.14.82). Catalysed by flavonoid 3'-monooxygenase: 110636257, 110635515; flavonoid 3',5'-hydroxylase: 110653348.
  Kaempferol => Quercetin. Kaempferol + [Reduced NADPH---hemoprotein reductase] + Oxygen <=> Quercetin + [Oxidized NADPH---hemoprotein reductase] + H2O (R06538, EC 1.14.14.81, 1.14.14.82). Catalysed by flavonoid 3'-monooxygenase: 110636257, 110635515; flavonoid 3',5'-hydroxylase: 110653348.
  Isoquercitrin => Rutin. Isoquercitrin + UDP-L-rhamnose <=> Rutin + UDP (R04900, EC 2.4.1.159). Catalysed by flavonol-3-O-glucoside L-rhamnosyltransferase: 110646224.
  Isoquercitrin => Quercetin 3-O-beta-D-glucosyl-(1->2)-beta-D-glucoside. Isoquercitrin + UDP-glucose <=> Quercetin 3-O-beta-D-glucosyl-(1->2)-beta-D-glucoside + UDP (R06812, EC 2.4.1.239). Catalysed by flavonol-3-O-glucoside/galactoside glucosyltransferase: 110654844.
  Quercetin => Myricetin. Quercetin + [Reduced NADPH---hemoprotein reductase] + Oxygen <=> Myricetin + [Oxidized NADPH---hemoprotein reductase] + H2O (R10258, EC 1.14.14.81). Catalysed by flavonoid 3',5'-hydroxylase: 110653348.
  Kaempferol 3-O-glucoside => Kaempferol 3-O-beta-D-glucosyl-(1->2)-beta-D-glucoside. Kaempferol 3-O-glucoside + UDP-glucose <=> Kaempferol 3-O-beta-D-glucosyl-(1->2)-beta-D-glucoside + UDP (R06804, EC 2.4.1.239). Catalysed by flavonol-3-O-glucoside/galactoside glucosyltransferase: 110654844.
  Kaempferol 3-O-glucoside => Kaempferol-3-O-rutinoside. Kaempferol 3-O-glucoside + UDP-L-rhamnose <=> Kaempferol-3-O-rutinoside + UDP (R12046, EC 2.4.1.159). Catalysed by flavonol-3-O-glucoside L-rhamnosyltransferase: 110646224.
  Kaempferol-3-O-galactoside => Kaempferol 3-O-beta-D-glucosylgalactoside. Kaempferol-3-O-galactoside + UDP-glucose <=> Kaempferol 3-O-beta-D-glucosylgalactoside + UDP (R08128, EC 2.4.1.-). Catalysed by flavonol-3-O-glucoside/galactoside glucosyltransferase: 110654844.

This pathway is Flavone and flavonol biosynthesis - Hevea brasiliensis (rubber tree).
KEGG pathway hbr00944
Class: Metabolism > Biosynthesis of other secondary metabolites

Flavones and flavonols (3-hydroxyflavones) are common flavonoids in the plant kingdom. They are synthesized as part of the flavonoid modification pathways in aglycone and glucoside forms.
